Selenocysteinyl-tRNA(Sec) biosynthesis in Buteo japonicus

Class: Aminoacyl-tRNA biosynthesis. Proteins placed by automatic annotation (unreviewed entries).

Sub-pathway: selenocysteinyl-tRNA(Sec) from L-seryl-tRNA(Sec) (archaeal/eukaryal route)
Step 2 of 2: O-phospho-L-seryl-tRNA(Sec):L-selenocysteinyl-tRNA synthase (EC 2.9.1.2). Genes: ENSBJAG00000000817.1 (A0A8B9YYB7)
  O-phospho-L-seryl-tRNA(Sec) + selenophosphate + H2O = L-selenocysteinyl-tRNA(Sec) + 2 phosphate [RHEA:25041]
